Organism: Thermovirga lienii DSM 17291. Proteins placed by automatic annotation (unreviewed entries).

Sub-pathway: L-isoleucine from 2-oxobutanoate
Step 1 of 4: acetolactate synthase (EC 2.2.1.6). Genes: Tlie_0137 (G7V5X8), Tlie_0143 (G7V5Y4)
  2 pyruvate + H(+) = (2S)-2-acetolactate + CO2 [RHEA:25249]
Step 2 of 4: ketol-acid reductoisomerase (NADP(+)) (EC 1.1.1.86); ketol-acid reductoisomerase [NAD(P)(+)] (EC 1.1.1.383). Genes: ilvC (Tlie_0142, G7V5Y3)
  (2R)-2,3-dihydroxy-3-methylbutanoate + NADP(+) = (2S)-2-acetolactate + NADPH + H(+) [RHEA:22068]
  (2R,3R)-2,3-dihydroxy-3-methylpentanoate + NADP(+) = (S)-2-ethyl-2-hydroxy-3-oxobutanoate + NADPH + H(+) [RHEA:13493]
Step 3 of 4: dihydroxy-acid dehydratase (EC 4.2.1.9). Genes: ilvD (Tlie_0028, G7V5E7)
  (2R)-2,3-dihydroxy-3-methylbutanoate = 3-methyl-2-oxobutanoate + H2O [RHEA:24809]
  (2R,3R)-2,3-dihydroxy-3-methylpentanoate = (S)-3-methyl-2-oxopentanoate + H2O [RHEA:27694]
Step 4 of 4: branched-chain-amino-acid transaminase (EC 2.6.1.42). Genes: ilvE (Tlie_1705, G7V896)
  L-isoleucine + 2-oxoglutarate = (S)-3-methyl-2-oxopentanoate + L-glutamate [RHEA:24801]
  L-leucine + 2-oxoglutarate = 4-methyl-2-oxopentanoate + L-glutamate [RHEA:18321]
  L-valine + 2-oxoglutarate = 3-methyl-2-oxobutanoate + L-glutamate [RHEA:24813]

Pathway: L-isoleucine biosynthesis (amino-acid biosynthesis) in Thermovirga lienii DSM 17291.
